AGORA2 Bacteroides intestinalis 341 DSM 17393: Pyrimidine synthesis
Organism: Bacteroides intestinalis 341 DSM 17393
11 reactions and 16 genes.

- 2 ATP + L-glutamine + H2O + Bicarbonate → 2 ADP + Carbamoyl phosphate + L-glutamate + 2 H+ + phosphate in the cytosol. Carbamoyl-Phosphate Synthase (Glutamine-Hydrolysing) (EC 6.3.5.5), encoded by 471870.8.1806_4.peg or 471870.8.1807_1.peg or 471870.8.30_1.peg.
- L-aspartate + Carbamoyl phosphate → N-Carbamoyl-L-aspartate + H+ + phosphate in the cytosol. aspartate carbamoyltransferase (EC 2.1.3.2), encoded by 471870.8.2117_5.peg.
- (S)-dihydroorotate + H2O ⇌ N-Carbamoyl-L-aspartate + H+ in the cytosol. Dihydroorotase (EC 3.5.2.3), encoded by 471870.8.2713_6.peg.
- ATP + L-glutamine + H2O + UTP → ADP + CTP + L-glutamate + 2 H+ + phosphate in the cytosol. CTP Synthase (Glutamine) (EC 6.3.4.2), encoded by 471870.8.2381_19.peg.
- (S)-dihydroorotate + O2 → Hydrogen peroxide + Orotate in the cytosol. (S)-Dihydroorotateoxygen oxidoreductase (EC 1.3.3.1), encoded by 471870.8.peg.1878 and 471870.8.peg.1879.
- Orotate + 5-Phospho-alpha-D-ribose 1-diphosphate → Orotidine 5-phosphate + Diphosphate in the cytosol. Orotidine-5-phosphate pyrophosphate phosphoribosyltransferase (EC 2.4.2.10), encoded by 471870.8.565_13.peg.
- H+ + Orotidine 5-phosphate → CO2 + UMP in the cytosol. Orotidine-5-Phosphate Decarboxylase (EC 4.1.1.23), encoded by 471870.8.4151_14.peg.
- ATP + Uridine → ADP + H+ + UMP in the cytosol. Uridine Kinase (ATP:Uridine) (EC 2.7.1.213, 2.7.1.48), encoded by 471870.8.peg.1563.
- GTP + Uridine → GDP + H+ + UMP in the cytosol. uridine kinase (GTP:Uridine) (EC 2.7.1.48), encoded by 471870.8.peg.1563.
- ITP(3-) + Uridine → H+ + IDP(3-) + UMP in the cytosol. uridine kinase (ITP:Uridine) (EC 2.7.1.48), encoded by 471870.8.peg.1563.
- alpha-D-Ribose 5-phosphate + uracil ⇌ H2O + Pseudouridine 5-phosphate in the cytosol. yUMP synthetase (EC 4.2.1.70), encoded by (471870.8.peg.2303 and 471870.8.peg.3801 and 471870.8.peg.613) or (471870.8.peg.4107 and 471870.8.peg.966).